Phosphatidylinositol phosphate biosynthesis in Actinomadura citrea

Class: Phospholipid metabolism. Proteins placed by automatic annotation (unreviewed entries).

Member. Genes: BJ999_003736 (A0A7Y9GBE8)
  1,2-di-(9Z-octadecenoyl)-sn-glycero-3-cytidine-5'-diphosphate + 1D-myo-inositol 3-phosphate = 1,2-di-(9Z-octadecenoyl)-sn-glycero-3-phospho-(1D-myo-inositol-3-phosphate) + CMP + H(+) [RHEA:61216]
  a CDP-1,2-diacyl-sn-glycerol + 1D-myo-inositol 3-phosphate = a 1,2-diacyl-sn-glycero-3-phospho-(1D-myo-inositol-3-phosphate) + CMP + H(+) [RHEA:60504]
